Glutamate metabolism in Klebsiella sp 1 1 55
Subsystem of AGORA2 Klebsiella sp 1 1 55, a genome-scale metabolic model of Klebsiella sp 1 1 55, version 2.01. It holds 12 reactions and 13 genes.
Reactions are grouped by the subsystem they have in other AGORA2 strains.

reaction | equation | compartment | EC | gene rule | PMID
glutamate racemase | D-Glutamate <=> L-glutamate | cytoplasm | 5.1.1.3 | 469608.3.4857.peg | -
L-Alanine Transaminase | 2-Oxoglutarate + L-alanine <=> L-glutamate + Pyruvate | cytoplasm | 2.6.1.2 | 469608.3.976.peg | -
Glutamine Synthetase | ATP + L-glutamate + Ammonium => ADP + L-glutamine + H+ + phosphate | cytoplasm | 6.3.1.2 | 469608.3.4935_18.peg | -
glutaminase | L-glutamine + H2O => L-glutamate + Ammonium | cytoplasm | 1.4.1.13, 1.4.7.1, 3.5.1.2, 3.5.1.38, 4.3.3.6, 6.3.4.2, 6.3.5.2, 6.3.5.4, 6.3.5.5 | 469608.3.1251.peg | -
glutamate dehydrogenase (NAD) | L-glutamate + H2O + NAD+ => 2-Oxoglutarate + H+ + NADH + Ammonium | cytoplasm | 1.4.1.4 | 469608.3.1413.peg | -
4-aminobutyrate transaminase | 4-Aminobutanoate + 2-Oxoglutarate => L-glutamate + Succinic semialdehyde | cytoplasm | 2.6.1.19 | 469608.3.peg.2152 or 469608.3.peg.3776 | -
glutamate dehydrogenase (NADP) | L-glutamate + H2O + NADP+ <=> 2-Oxoglutarate + H+ + NADPH + Ammonium | cytoplasm | 1.4.1.4 | 469608.3.1413.peg or 469608.3.4592_8.peg | -
L-Glutamate:NADP+ oxidoreductase (transaminating) | 2 L-glutamate + NADP+ <=> 2-Oxoglutarate + L-glutamine + H+ + NADPH | cytoplasm | 1.4.1.13 | 469608.3.peg.2887 and 469608.3.peg.2888 | -
glutamate synthase (NADH2) | 2-Oxoglutarate + L-glutamine + H+ + NADH => 2 L-glutamate + NAD+ | cytoplasm | 1.4.1.13 | 469608.3.2887_1.peg or 469608.3.2888_2.peg | -
glutamate synthase (NADPH) | 2-Oxoglutarate + L-glutamine + H+ + NADPH => 2 L-glutamate + NADP+ | cytoplasm | 1.4.1.13 | 469608.3.peg.2887 and 469608.3.peg.2888 | -
1-pyrroline-5-carboxylate dehydrogenase | 1-Pyrroline-5-carboxylate + 2 H2O + NAD+ => L-glutamate + H+ + NADH | cytoplasm | 1.5.1.12 | 469608.3.peg.2135 | -
1-pyrroline-5-carboxylate dehydrogenase | L-Glutamate 5-semialdehyde + H2O + NAD+ => L-glutamate + 2 H+ + NADH | cytoplasm | 1.5.1.12 | 469608.3.peg.2135 | -